A KEGG organism pathway
Organism: Crystallibacter crystallopoietes (Prokaryotes > Bacteria > Actinomycetota > Crystallibacter)
Derived from the reference map by orthology, which does not show that the pathway is active here.

Reactions
  L-Tyrosine <=> 3-(4-Hydroxyphenyl)pyruvate. L-Tyrosine + 2-Oxoglutarate <=> 3-(4-Hydroxyphenyl)pyruvate + L-Glutamate (R00734, EC 2.6.1.1, 2.6.1.9). Catalysed by aspartate aminotransferase: AC20117_01730; histidinol-phosphate aminotransferase: AC20117_05335, AC20117_16840; aspartate aminotransferase: AC20117_12205.
  2-Hydroxy-5-carboxymethylmuconate semialdehyde <=> 5-Carboxymethyl-2-hydroxymuconate. 2-Hydroxy-5-carboxymethylmuconate semialdehyde + NAD+ + H2O <=> 5-Carboxymethyl-2-hydroxymuconate + NADH + H+ (R04418, EC 1.2.1.60). Catalysed by 5-carboxymethyl-2-hydroxymuconic-semialdehyde dehydrogenase: AC20117_04820, AC20117_21430.
  3,4-Dihydroxyphenylacetaldehyde => 3,4-Dihydroxyphenylacetate. 3,4-Dihydroxyphenylacetaldehyde + NAD+ + H2O <=> 3,4-Dihydroxyphenylacetate + NADH + H+ (R03300, EC 1.2.1.39). Catalysed by phenylacetaldehyde dehydrogenase: AC20117_23040.
  Tyramine => 4-Hydroxyphenylacetaldehyde. Tyramine + H2O + Oxygen <=> 4-Hydroxyphenylacetaldehyde + Ammonia + Hydrogen peroxide (R02382, EC 1.4.3.21). Catalysed by primary-amine oxidase: AC20117_21450.
  4-Hydroxyphenylacetaldehyde <=> 4-Hydroxyphenylacetate. 4-Hydroxyphenylacetaldehyde + NAD+ + H2O <=> 4-Hydroxyphenylacetate + NADH + H+ (R02695, EC 1.2.1.39). Catalysed by phenylacetaldehyde dehydrogenase: AC20117_23040.
  Maleylpyruvate <=> 3-Fumarylpyruvate (R03868, EC 5.2.1.4). Catalysed by maleylpyruvate isomerase: AC20117_06000.
  3-Fumarylpyruvate => Pyruvate + Fumarate. 3-Fumarylpyruvate + H2O <=> Fumarate + Pyruvate (R01085, EC 3.7.1.5). Catalysed by acylpyruvate hydrolase: AC20117_06295.
  4-Hydroxyphenylacetate => 3,4-Dihydroxyphenylacetate. 4-Hydroxyphenylacetate + Oxygen + NADH + H+ <=> 3,4-Dihydroxyphenylacetate + NAD+ + H2O (R02698, EC 1.14.14.9). Catalysed by 4-hydroxyphenylacetate 3-monooxygenase: AC20117_08920, AC20117_12975, AC20117_15235.
  4-Hydroxyphenylacetaldehyde => 4-Hydroxyphenylethanol. 4-Hydroxyphenylethanol + NAD+ <=> 4-Hydroxyphenylacetaldehyde + NADH + H+ (R04304, EC 1.1.1.90). Catalysed by aryl-alcohol dehydrogenase: AC20117_13010.
  2-Hydroxyhepta-2,4-dienedioate => 2,4-Dihydroxyhept-2-enedioate. 2-Hydroxyhepta-2,4-dienedioate + H2O <=> 2,4-Dihydroxyhept-2-enedioate (R06897, EC 4.2.1.-). Catalysed by 2-oxo-hept-3-ene-1,7-dioate hydratase: AC20117_13400.
  2,4-Dihydroxyhept-2-enedioate => Succinate semialdehyde. Succinate semialdehyde + Pyruvate <=> 2,4-Dihydroxyhept-2-enedioate (R01647, EC 4.1.2.52). Catalysed by 4-hydroxy-2-oxoheptanedioate aldolase: AC20117_13405.
  Succinate semialdehyde => Succinate. Succinate semialdehyde + NAD+ + H2O <=> Succinate + NADH + H+ (R00713, EC 1.2.1.16). Catalysed by succinate-semialdehyde dehydrogenase / glutarate-semialdehyde dehydrogenase: AC20117_03800, AC20117_04240, AC20117_04420, AC20117_06695, AC20117_12390, AC20117_14090.
  Succinate semialdehyde => Succinate. Succinate semialdehyde + NADP+ + H2O <=> Succinate + NADPH + H+ (R00714, EC 1.2.1.16, 1.2.1.79). Catalysed by succinate-semialdehyde dehydrogenase / glutarate-semialdehyde dehydrogenase: AC20117_03800, AC20117_04240, AC20117_04420, AC20117_06695, AC20117_12390, AC20117_14090.
  2-Oxohept-3-enedioate => 2,4-Dihydroxyhept-2-enedioate. 2-Oxohept-3-enedioate + H2O <=> 2,4-Dihydroxyhept-2-enedioate (R04132, EC 4.2.1.-). Catalysed by 2-oxo-hept-3-ene-1,7-dioate hydratase: AC20117_13400.
  Dopamine => 3,4-Dihydroxyphenylacetaldehyde. Dopamine + H2O + Oxygen <=> 3,4-Dihydroxyphenylacetaldehyde + Ammonia + Hydrogen peroxide (R04300, EC 1.4.3.21). Catalysed by primary-amine oxidase: AC20117_21450.
  3-Hydroxyphenylacetate => 3,4-Dihydroxyphenylacetate. 3-Hydroxyphenylacetate + Oxygen + NADH + H+ <=> 3,4-Dihydroxyphenylacetate + NAD+ + H2O (R03299, EC 1.14.14.9). Catalysed by 4-hydroxyphenylacetate 3-monooxygenase: AC20117_08920, AC20117_12975, AC20117_15235.
  3,4-Dihydroxyphenylethyleneglycol <=> 3,4-Dihydroxymandelaldehyde. 3,4-Dihydroxyphenylethyleneglycol + NAD+ <=> 3,4-Dihydroxymandelaldehyde + NADH + H+ (R04880, EC 1.1.1.1). Catalysed by S-(hydroxymethyl)glutathione dehydrogenase / alcohol dehydrogenase: AC20117_09220, AC20117_09225.

Name of this pathway: Tyrosine metabolism - Crystallibacter crystallopoietes
KEGG pathway acry00350
Class: Metabolism > Amino acid metabolism
